CHRNB3: predicted functional interactions
Reactome functional interaction network. Organism: Homo sapiens.

- CHRNB3 has a predicted functional interaction (classifier score) with CHRNA5 (0.89).